# RNA processing > pre-mRNA splicing > U6-associated LSm accessory ribonucleoprotein complex > component LSm7

Organism: Cenchrus purpureus
Source: MapMan bin assignment (PLAZA 5.0)

Genes assigned to this bin (2):
- GWHGAORA021189
- GWHGAORA063307

Identifier: 16.2.3.7
Parent bin: RNA processing > pre-mRNA splicing > U6-associated LSm accessory ribonucleoprotein complex
